Organism: Spirodela polyrhiza
Source: MapMan bin assignment (MapMan store resource 545)

Biosynthesis (1):
spipo8g0033400

Perception and signal transduction (2):
spipo0g0040600, spipo5g0007500

Transport (1):
spipo17g0013300

MapMan bin: Phytohormone action > salicylic acid
Identifier: 11.8
Parent bin: Phytohormone action
Child terms with annotated genes: Phytohormone action > salicylic acid > biosynthesis (1); Phytohormone action > salicylic acid > perception and signal transduction (2); Phytohormone action > salicylic acid > transport (1)
